Spermidine biosynthesis in Anoxybacillus suryakundensis

Class: Amine and polyamine biosynthesis. Proteins placed by automatic annotation (unreviewed entries).

Sub-pathway: spermidine from putrescine
Step 1 of 1: spermidine synthase (EC 2.5.1.16). Genes: speE (Ga0061060_10594, A0A0K6GLU0), speE (Ga0061060_11249, A0A0K6GPI5)
  S-adenosyl 3-(methylsulfanyl)propylamine + putrescine = S-methyl-5'-thioadenosine + spermidine + H(+) [RHEA:12721]
